L-phenylalanine degradation in Jezberella montanilacus

Class: Amino-acid degradation. Proteins placed by automatic annotation (unreviewed entries).

Other members. Genes: BCM14_2307 (A0A2T0XE12)
